# Amino acid metabolism > degradation > branched-chain amino acid > valine > 3-hydroxyisobutyrate dehydrogenase

Organism: Triticum aestivum
Source: MapMan bin assignment (PLAZA 5.0)

Genes assigned to this bin (3):
- LOC123154424 (probable 3-hydroxyisobutyrate dehydrogenase, mitochondrial)
- LOC123159992 (probable 3-hydroxyisobutyrate dehydrogenase, mitochondrial)
- LOC123167292 (probable 3-hydroxyisobutyrate dehydrogenase, mitochondrial)

Identifier: 4.2.7.6.1
Parent bin: Amino acid metabolism > degradation > branched-chain amino acid > valine
